Urate degradation in Ancylobacter aquaticus

Class: Purine metabolism. Proteins placed by automatic annotation (unreviewed entries).

Sub-pathway: (S)-allantoin from urate
Step 1 of 3: factor independent urate hydroxylase (EC 1.7.3.3). Genes: EV667_3634 (A0A4R1I1J6)
  urate + O2 + H2O = 5-hydroxyisourate + H2O2 [RHEA:21368]
Step 3 of 3: 2-oxo-4-hydroxy-4-carboxy-5-ureidoimidazoline decarboxylase (EC 4.1.1.97); hydroxyisourate hydrolase (EC 3.5.2.17). Genes: EV667_3638 (A0A4V2PIA2)
  5-hydroxy-2-oxo-4-ureido-2,5-dihydro-1H-imidazole-5-carboxylate + H(+) = (S)-allantoin + CO2 [RHEA:26301]
  5-hydroxyisourate + H2O = 5-hydroxy-2-oxo-4-ureido-2,5-dihydro-1H-imidazole-5-carboxylate + H(+) [RHEA:23736]
